A KEGG organism pathway
Organism: Corynebacterium lactis (Prokaryotes > Bacteria > Actinomycetota > Corynebacterium)
Derived from the reference map by orthology, which does not show that the pathway is active here.

Interactions and regulation (reference wiring, genes placed by orthology)
  CLAC_04640 [penP] inhibits beta-Lactam antibiotics.
  beta-Lactam antibiotics inhibits CLAC_07890 [ftsI].
  beta-Lactam antibiotics indirectly activates CLAC_11680 [oppA] group (CLAC_11680 [oppA], CLAC_11685 [oppB], CLAC_11690 [oppC], CLAC_11695 [oppF]).

Genes
  CLAC_11680: ABC transporter substrate-binding protein [K15580]
  CLAC_11685: ABC transporter permease [K15581]
  CLAC_11690: peptide ABC transporter permease [K15582]
  CLAC_11695: ABC transporter ATP-binding protein [K10823]
  CLAC_04640: hypothetical protein [K17836; EC 3.5.2.6]
  CLAC_07890: cell division protein FtsI [K03587; EC 3.4.16.4]

This pathway is beta-Lactam resistance - Corynebacterium lactis.
KEGG pathway clw01501
Class: Human Diseases > Drug resistance: antimicrobial
